# PCDHB13
Organism: Macaca mulatta

Receptors in cell-cell communication lists:
PCDHB13: listed by ConnectomeDB2025; inferred from the human pair; PMID 25171406